Bradi3g36740 targets
Brachypodium distachyon, PlantRegMap

Method: promoter motif matches that lie in conserved elements or pass the FunTFBS conservation filter

Targets with a functional binding site (FunTFBS) (10):
Bradi1g10007, Bradi1g49306, Bradi2g18060, Bradi2g23837, Bradi2g48070, Bradi3g51685, Bradi3g51690, Bradi4g06980, Bradi5g07210, Bradi5g07213

Targets with a motif in a conserved element (5):
Bradi2g31220, Bradi4g37263, Bradi3g30870, Bradi2g55077, Bradi2g60090
